MapMan bin: Cell wall organisation > lignin > monolignol biosynthesis > regulatory transcription factor *(MYB103)
Species: Solanum tuberosum
Database: MapMan bin assignment (Mercator4 v7, UniTato)
Identifier: 21.6.1.11
Parent bin: Cell wall organisation > lignin > monolignol biosynthesis

Genes assigned to this bin (1):
- Soltu.DM.08G028250
